RNA biosynthesis > DNA-dependent RNA polymerase (Pol) complexes > Pol III catalytic components > subunit 1
Carpinus fangiana, MapMan bin assignment (PLAZA 5.0)

Identifier: 15.1.3.1
Parent bin: RNA biosynthesis > DNA-dependent RNA polymerase (Pol) complexes > Pol III catalytic components

Genes assigned to this bin (2):
- Cfa021868
- Cfa011405
